Pathway: Nitrotoluene degradation - Comamonas antarctica
KEGG pathway aant00633
Organism: Comamonas antarctica (Prokaryotes > Bacteria > Betaproteobacteria > Comamonas)
Projected from a reference pathway through KEGG orthologs, so not all of it need apply to this organism.
Class: Metabolism > Xenobiotics biodegradation and metabolism

Reactions
- Trinitrotoluene => 4-Hydroxylamino-2,6-dinitrotoluene. Trinitrotoluene + 2 NADPH + 2 H+ <=> 4-Hydroxylamino-2,6-dinitrotoluene + 2 NADP+ + H2O (R08014, EC 1.-.-.-). Catalysed by N-ethylmaleimide reductase: HUK68_18980, HUK68_22610.
- Trinitrotoluene => 4-Hydroxylamino-2,6-dinitrotoluene. Trinitrotoluene + 2 NADH + 2 H+ <=> 4-Hydroxylamino-2,6-dinitrotoluene + 2 NAD+ + H2O (R08017, EC 1.-.-.-). Catalysed by N-ethylmaleimide reductase: HUK68_18980, HUK68_22610.
- Trinitrotoluene => 2-Hydroxylamino-4,6-dinitrotoluene. Trinitrotoluene + 2 NADH + 2 H+ <=> 2-Hydroxylamino-4,6-dinitrotoluene + 2 NAD+ + H2O (R08042, EC 1.-.-.-). Catalysed by N-ethylmaleimide reductase: HUK68_18980, HUK68_22610.
